Glycerol degradation via glycerol kinase pathway in Brevibacillus nitrificans

Class: Polyol metabolism. Proteins placed by automatic annotation (unreviewed entries).

Sub-pathway: sn-glycerol 3-phosphate from glycerol
Step 1 of 1: glycerol kinase (EC 2.7.1.30). Genes: glpK (EDM59_04715, A0A3M8DLC3)
  glycerol + ATP = sn-glycerol 3-phosphate + ADP + H(+) [RHEA:21644]

Sub-pathway: glycerone phosphate from sn-glycerol 3-phosphate (anaerobic route)
Step 1 of 1: glycerol-3-phosphate dehydrogenase (EC 1.1.5.3). Genes: EDM59_23355 (A0A3M8CZI0), EDM59_18190 (A0A3M8D502), EDM59_04720 (A0A3M8DJZ2)
  a quinone + sn-glycerol 3-phosphate = dihydroxyacetone phosphate + a quinol [RHEA:18977]
